Aromatic amino acid biosynthesis in Loigolactobacillus backii TMW 1.1989

Genome GCF_001663675.1 (Bacilli); 17 of 23 orthologous groups present.

- AroGA, 3-deoxy-D-arabino-heptulosonate 7-phosphate (DAHP) synthase (COG2876; EC 2.5.1.54): AYR53_RS10685 (WP_068224931.1, 334 aa)
- AroB, 3-dehydroquinate synthetase (COG0337; EC 4.2.3.4): AYR53_RS13820 (WP_239691353.1, 73 aa)
- AroD, 3-dehydroquinate dehydratase (COG0710; EC 4.2.1.10): AYR53_RS03750 (WP_068279265.1, 253 aa)
- AroE, Shikimate 5-dehydrogenase (COG0169; EC 1.1.1.25): AYR53_RS03705 (WP_068279292.1, 294 aa), AYR53_RS03710 (WP_068279289.1, 291 aa), AYR53_RS03745 (WP_068279268.1, 293 aa), AYR53_RS10690 (WP_068224933.1, 293 aa)
- AroK, Shikimate kinase (COG0703; EC 2.7.1.71): AYR53_RS02310 (WP_068226041.1, 174 aa)
- AroA, 5-enolpyruvylshikimate-3-phosphate synthase (COG0128; EC 2.5.1.19): AYR53_RS00440 (WP_068279972.1, 430 aa)
- AroC, Chorismate synthase (COG0082; EC 4.2.3.5): AYR53_RS00445 (WP_068222661.1, 391 aa)
- PheA, Chorismate mutase (COG1605; EC 5.4.99.5): AYR53_RS05560 (WP_068225592.1, 91 aa)
- PheA2, Prephenate dehydratase (COG0077; EC 4.2.1.51): AYR53_RS10675 (WP_082918508.1, 284 aa)
- TyrA, Prephenate dehydrogenase (COG0287; EC 1.3.1.12): AYR53_RS02315 (WP_068226040.1, 365 aa)
- TrpE, Anthranilate/para-aminobenzoate synthases component I (COG0147): AYR53_RS01365 (WP_068281257.1, 489 aa)
- PabA, Anthranilate/para-aminobenzoate synthase component II (glutamine amidotransferase) (COG0512): AYR53_RS01360 (WP_068222142.1, 194 aa)
- TrpD, Anthranilate phosphoribosyltransferase glycosyltransferase domain (COG0547; EC 2.4.2.18): AYR53_RS01355 (WP_068222145.1, 339 aa)
- TrpF, Phosphoribosylanthranilate isomerase (COG0135; EC 5.3.1.24): AYR53_RS01345 (WP_068222150.1, 195 aa)
- TrpC, Indole-3-glycerol phosphate synthase (COG0134; EC 4.1.1.48): AYR53_RS01350 (WP_068222148.1, 262 aa)
- TrpA, Tryptophan synthase alpha chain (COG0159; EC 4.2.1.20): AYR53_RS01335 (WP_068222154.1, 261 aa)
- TrpB, Tryptophan synthase beta chain (COG0133; EC 4.2.1.20): AYR53_RS01340 (WP_068279742.1, 398 aa)
Not found in this genome: AroG1 (COG0722), AroG2 (COG3200), AroQ (COG0757), AroK2 (COG1685), AroH (COG4401), TrpB2 (COG1350)
